# Ascorbate and aldarate metabolism - Neisseria animaloris
KEGG pathway nani00053
Organism: Neisseria animaloris (Prokaryotes > Bacteria > Betaproteobacteria > Neisseria)
Projected from a reference pathway through KEGG orthologs, so not all of it need apply to this organism.
Class: Metabolism > Carbohydrate metabolism

## Reactions
  UDP-glucose => UDP-glucuronate. UDP-glucose + H2O + 2 NAD+ <=> UDP-glucuronate + 2 NADH + 2 H+ (R00286, EC 1.1.1.22). Catalysed by UDPglucose 6-dehydrogenase: ugd (NCTC12227_00037).
  D-Glucuronolactone <=> D-Glucarate. D-Glucuronolactone + NAD+ + 2 H2O <=> D-Glucarate + NADH + H+ (R02957, EC 1.2.1.3). Catalysed by aldehyde dehydrogenase (NAD+): aldA_1 (NCTC12227_01222).
  2,5-Dioxopentanoate <=> 2-Oxoglutarate. 2,5-Dioxopentanoate + NADP+ + H2O <=> 2-Oxoglutarate + NADPH + H+ (R00264, EC 1.2.1.3). Catalysed by aldehyde dehydrogenase (NAD+): aldA_1.
